A KEGG organism pathway
Organism: Gymnodraco acuticeps (Eukaryotes > Animals > Fishes > other Teleostei)
Derived from the reference map by orthology, which does not show that the pathway is active here.

## Interactions and regulation (reference wiring, genes placed by orthology)
irak4 binds 117549862 [MYD88].
nfkbiab/nfkbiaa binds rel.
fbxw11a activates nfkbiab/nfkbiaa by ubiquitination.
duox activates Hydrogen peroxide.
mapk13 group (mapk13, mapk14a, mapk14b, mapk12a, mapk11, zgc:171775, 117562577 [P38]) activates atf2 by phosphorylation.
ube2d2 group (ube2d2, ube2d1b, ube2d4, 117535335 [UBE2D], 117558874 [UBE2D], 117560786 [UBE2D]) binds ube2v2/117549107 [UBE2V] and birc2.
ube2v2/117549107 [UBE2V] binds ube2nb/ube2na.
birc2 binds ube2nb/ube2na.
birc2 binds casp10 group (casp10, casp8, 117533360 [CASP8], 117546044 [CASP8], 117556611 [CASP8]) (ubiquitination).
casp10 group binds fadd.
map3k7/117536277 [MAP3K7] activates map2k7 by phosphorylation.
map3k7/117536277 [MAP3K7] binds tab2.
map2k7 activates mapk8b group (mapk8b, mapk8a, mapk10, mapk9) by phosphorylation.

## Genes
pglyrp6 (117535496): peptidoglycan recognition protein [K01446]
117537968: peptidoglycan recognition protein [K01446]
pglyrp5 (117551681): peptidoglycan recognition protein [K01446]
fadd (117534615): FAS-associated death domain protein [K02373]
fbxw11a (117555793): F-box/WD repeat-containing protein 11a isoform X1 [K03362]
117533360: caspase 8 [K04398; EC 3.4.22.61]
casp10 (117544401): caspase-8 isoform X1 [K04398; EC 3.4.22.61]
117546044: caspase 8 [K04398; EC 3.4.22.61]
casp8 (117556610): caspase-8 isoform X1 [K04398; EC 3.4.22.61]
117556611: caspase 8 [K04398; EC 3.4.22.61]
tab2 (117538684): TGF-beta-activated kinase 1 and MAP3K7-binding protein 2 [K04404]
117536277: mitogen-activated protein kinase kinase kinase 7 [K04427; EC 2.7.11.25]
map3k7 (117538648): mitogen-activated protein kinase kinase kinase 7 isoform X1 [K04427; EC 2.7.11.25]
map3k4 (117536847): mitogen-activated protein kinase kinase kinase 4 isoform X1 [K04428; EC 2.7.11.25]
map2k7 (117537936): dual specificity mitogen-activated protein kinase kinase 7 isoform X1 [K04431; EC 2.7.12.2]
mapk8b (117532364): LOW QUALITY PROTEIN: mitogen-activated protein kinase 8 [K04440; EC 2.7.11.24]
mapk8a (117536791): mitogen-activated protein kinase 8 isoform X1 [K04440; EC 2.7.11.24]
mapk10 (117551262): mitogen-activated protein kinase 10 isoform X1 [K04440; EC 2.7.11.24]
mapk9 (117555963): mitogen-activated protein kinase 9 [K04440; EC 2.7.11.24]
mapk13 (117532852): mitogen-activated protein kinase 13 [K04441; EC 2.7.11.24]
zgc:171775 (117532885): STKc_p38 domain-containing protein [K04441; EC 2.7.11.24]
mapk14a (117541966): mitogen-activated protein kinase 14A isoform X1 [K04441; EC 2.7.11.24]
mapk14b (117547509): LOW QUALITY PROTEIN: mitogen-activated protein kinase 14B [K04441; EC 2.7.11.24]
mapk12a (117550850): mitogen-activated protein kinase 12 [K04441; EC 2.7.11.24]
mapk11 (117562573): mitogen-activated protein kinase 11 [K04441; EC 2.7.11.24]
117562577: p38 MAP kinase [K04441; EC 2.7.11.24]
117545557: transcription factor AP-1-like [K04448]
jun (117555214): transcription factor AP-1 [K04448]
june (117557427): LOW QUALITY PROTEIN: junE proto-oncogene, AP-1 transcription factor subunit [K04448]
atf2 (117544446): cyclic AMP-dependent transcription factor ATF-2 isoform X1 [K04450]
117549862: myeloid differentiation primary response protein MyD88-like [K04729]
irak4 (117547837): interleukin-1 receptor-associated kinase 4 isoform X1 [K04733; EC 2.7.11.1]
nfkbiab (117539703): LOW QUALITY PROTEIN: nuclear factor of kappa light polypeptide gene enhancer in B-cells inhibitor, alpha b [K04734]
nfkbiaa (117554163): nuclear factor of kappa light polypeptide gene enhancer in B-cells inhibitor, alpha a [K04734]
ube2d2 (117534707): ubiquitin-conjugating enzyme E2 D2 [K06689; EC 2.3.2.23]
117535335: ubiquitin-conjugating enzyme E2-17 kDa-like isoform X1 [K06689; EC 2.3.2.23]
117558874: ubiquitin-conjugating enzyme E2 D2-like isoform X1 [K06689; EC 2.3.2.23]
ube2d1b (117560319): ubiquitin-conjugating enzyme E2 D1b [K06689; EC 2.3.2.23]
117560786: ubiquitin-conjugating enzyme E2 D4-like [K06689; EC 2.3.2.23]
ube2d4 (117561094): ubiquitin-conjugating enzyme E2 D4 [K06689; EC 2.3.2.23]
ikbkb (117560475): inhibitor of nuclear factor kappa-B kinase subunit beta [K07209; EC 2.7.11.10]
rel (117551709): proto-oncogene c-Rel [K09254]
ank2a (117543398): ankyrin-2 [K09255]
ube2nb (117535970): ubiquitin-conjugating enzyme E2Nb [K10580; EC 2.3.2.23]
ube2na (117545719): ubiquitin-conjugating enzyme E2Na [K10580; EC 2.3.2.23]
117549107: ubiquitin-conjugating enzyme E2 variant 1-like [K10704]
ube2v2 (117558460): ubiquitin-conjugating enzyme E2 variant 2 [K10704]
duox (117538906): LOW QUALITY PROTEIN: dual oxidase 1 [K13411; EC 1.6.3.1, 1.11.1.-]
birc2 (117536004): baculoviral IAP repeat-containing protein 2 isoform X1 [K16060]
faf1 (117557356): FAS-associated factor 1 [K20703]

Name of this pathway: Toll and Imd signaling pathway - Gymnodraco acuticeps
KEGG pathway gacu04624
Class: Organismal Systems > Immune system

Insects, such as Drosophila, have evolved complex mechanisms to combat microbial infection. TOLL and IMD pathways are responsible for the immune response that functions through the production of antimicrobial peptides (AMPs). The TOLL pathway mainly detects fungi, Gram-positive bacteria and virulence factors (proteases et al.). Activation of the TOLL pathway results in degradation of Cactus and localization of Dorsal and Dif to the nucleus. On the other hand, the IMD pathway responses to Gram-negative bacteria and leads to the activation of Relish. Dorsal, Dif and Relish induce the transcriptional up-regulation of AMPs in the nucleus.
